Crmp1
Organism: Rattus norvegicus (translated from human by orthology)
Evidence: text mining, prediction, high-throughput screens or automatic expansion of pathway diagrams; not curated as such by hand
Identifier: Q62950
Protein name: Dihydropyrimidinase-related protein 1

Text-mined or predicted regulation:
1. Phosphorylation at Thr509 by D4A5V8 [KEA; PMID 17570479]
2. Phosphorylation at Ala514 by Cdk5 [REACH; PMID 32655376]